Tetrahydrofolate interconversion in Komagataella phaffii CBS 7435

Class: One-carbon metabolism. Proteins placed by automatic annotation (unreviewed entries).

Member: glycine hydroxymethyltransferase (EC 2.1.2.1). Genes: SHM1 (PP7435_Chr4-0383, F2QYS3)
  (6R)-5,10-methylene-5,6,7,8-tetrahydrofolate + glycine + H2O = (6S)-5,6,7,8-tetrahydrofolate + L-serine [RHEA:15481]
Member: methylenetetrahydrofolate dehydrogenase (NADP(+)) (EC 1.5.1.5); methenyltetrahydrofolate cyclohydrolase (EC 3.5.4.9); formate--tetrahydrofolate ligase (EC 6.3.4.3). Genes: MIS1-1 (PP7435_Chr1-1443, F2QQ79)
  (6R)-5,10-methylene-5,6,7,8-tetrahydrofolate + NADP(+) = (6R)-5,10-methenyltetrahydrofolate + NADPH [RHEA:22812]
  (6R)-5,10-methenyltetrahydrofolate + H2O = (6R)-10-formyltetrahydrofolate + H(+) [RHEA:23700]
  (6S)-5,6,7,8-tetrahydrofolate + formate + ATP = (6R)-10-formyltetrahydrofolate + ADP + phosphate [RHEA:20221]
Other members. Genes: MET13-1 (PP7435_Chr2-0151, F2QR20), MET13-2 (PP7435_Chr2-0191, F2QR60), MIS1-2 (PP7435_Chr4-0771, F2QZU7)
